Organism: Streptacidiphilus pinicola. Proteins placed by automatic annotation (unreviewed entries).

Sub-pathway: 5-aminolevulinate from L-glutamyl-tRNA(Glu)
Step 1 of 2: glutamyl-tRNA reductase (EC 1.2.1.70). Genes: hemA (DN069_02970, A0A2X0IUP5)
  (S)-4-amino-5-oxopentanoate + tRNA(Glu) + NADP(+) = L-glutamyl-tRNA(Glu) + NADPH + H(+) [RHEA:12344]
Step 2 of 2: glutamate-1-semialdehyde 2,1-aminomutase (EC 5.4.3.8). Genes: hemL (DN069_23605, A0A2X0IF99)
  (S)-4-amino-5-oxopentanoate = 5-aminolevulinate [RHEA:14265]

Sub-pathway: coproporphyrinogen-III from 5-aminolevulinate
Step 1 of 4: porphobilinogen synthase (EC 4.2.1.24). Genes: DN069_02985 (A0A2X0IPH3)
  2 5-aminolevulinate = porphobilinogen + 2 H2O + H(+) [RHEA:24064]
Step 4 of 4: uroporphyrinogen decarboxylase (EC 4.1.1.37). Genes: hemE (DN069_07115, A0A2X0J7Z6)
  uroporphyrinogen III + 4 H(+) = coproporphyrinogen III + 4 CO2 [RHEA:19865]

Pathway: protoporphyrin-IX biosynthesis (porphyrin-containing compound metabolism) in Streptacidiphilus pinicola.
